L-tryptophan biosynthesis in Succinatimonas hippei YIT 12066

Class: Amino-acid biosynthesis. Proteins placed by automatic annotation (unreviewed entries).

Sub-pathway: L-tryptophan from chorismate
Step 2 of 5: anthranilate phosphoribosyltransferase (EC 2.4.2.18). Genes: trpD (HMPREF9444_00784, E8LJ86)
  N-(5-phospho-beta-D-ribosyl)anthranilate + diphosphate = 5-phospho-alpha-D-ribose 1-diphosphate + anthranilate [RHEA:11768]
Step 4 of 5: indole-3-glycerol-phosphate synthase (EC 4.1.1.48); phosphoribosylanthranilate isomerase (EC 5.3.1.24). Genes: trpC (HMPREF9444_00783, E8LJ85)
  1-(2-carboxyphenylamino)-1-deoxy-D-ribulose 5-phosphate + H(+) = (1S,2R)-1-C-(indol-3-yl)glycerol 3-phosphate + CO2 + H2O [RHEA:23476]
  N-(5-phospho-beta-D-ribosyl)anthranilate = 1-(2-carboxyphenylamino)-1-deoxy-D-ribulose 5-phosphate [RHEA:21540]
Step 5 of 5: tryptophan synthase (EC 4.2.1.20). Genes: trpA (HMPREF9444_00781, E8LJ83), trpB (HMPREF9444_00782, E8LJ84)
  (1S,2R)-1-C-(indol-3-yl)glycerol 3-phosphate + L-serine = D-glyceraldehyde 3-phosphate + L-tryptophan + H2O [RHEA:10532]
